MapMan bin: Nutrient uptake > nitrogen assimilation > systemic nitrogen signalling
Species: Aegilops tauschii
Database: MapMan bin assignment (PLAZA 5.0)
Identifier: 25.1.1
Parent bin: Nutrient uptake > nitrogen assimilation
Child terms with annotated genes: Nutrient uptake > nitrogen assimilation > systemic nitrogen signalling > signalling polypeptide (CEP) (3); Nutrient uptake > nitrogen assimilation > systemic nitrogen signalling > CEP-receptor kinase (CEPR) (2)

Nutrient uptake > nitrogen assimilation > systemic nitrogen signalling > signalling polypeptide (CEP) (3):
AET5Gv20575100 AET3Gv20357800 AET5Gv20575200

Nutrient uptake > nitrogen assimilation > systemic nitrogen signalling > CEP-receptor kinase (CEPR) (2):
- AET4Gv20189700
- AET5Gv20034600
